Organism: Populus trichocarpa
Source: MapMan bin assignment (PLAZA 5.0)

Genes assigned to this bin (5):
LOC7456638, LOC7496535, LOC7482816, LOC18098884, LOC18103822

MapMan bin: Vesicle trafficking > exocytic trafficking > exocytosis regulation > Exocyst-associated SCD complex > component SCD2
Identifier: 22.5.2.1.2
Parent bin: Vesicle trafficking > exocytic trafficking > exocytosis regulation > Exocyst-associated SCD complex
